Protoheme biosynthesis in Basilea psittacipulmonis DSM 24701

Class: Porphyrin-containing compound metabolism. Proteins placed by automatic annotation (unreviewed entries).

Other members. Genes: IX83_05030 (A0A077DD48)
